Pathway: Nitrotoluene degradation - Klebsiella electrica
KEGG pathway ree00633
Organism: Klebsiella electrica (Prokaryotes > Bacteria > Enterobacteria > Klebsiella)
The steps and any description are KEGG's general ones. This genome's genes are matched to them by orthology.
Class: Metabolism > Xenobiotics biodegradation and metabolism

## Reactions
  Trinitrotoluene => 4-Hydroxylamino-2,6-dinitrotoluene. Trinitrotoluene + 2 NADPH + 2 H+ <=> 4-Hydroxylamino-2,6-dinitrotoluene + 2 NADP+ + H2O (R08014, EC 1.-.-.-). Catalysed by nitroreductase: nfsA (electrica_03441); nitroreductase / dihydropteridine reductase: nfnB (electrica_03749); N-ethylmaleimide reductase: nemA (electrica_02263).
  Trinitrotoluene => 4-Hydroxylamino-2,6-dinitrotoluene. Trinitrotoluene + 2 NADH + 2 H+ <=> 4-Hydroxylamino-2,6-dinitrotoluene + 2 NAD+ + H2O (R08017, EC 1.-.-.-). Catalysed by nitroreductase: nfsA; nitroreductase / dihydropteridine reductase: nfnB; N-ethylmaleimide reductase: nemA.
  Trinitrotoluene => 2-Hydroxylamino-4,6-dinitrotoluene. Trinitrotoluene + 2 NADH + 2 H+ <=> 2-Hydroxylamino-4,6-dinitrotoluene + 2 NAD+ + H2O (R08042, EC 1.-.-.-). Catalysed by nitroreductase: nfsA; nitroreductase / dihydropteridine reductase: nfnB; N-ethylmaleimide reductase: nemA.
